Ribosome 50S subunit in endosymbiont of Euscepes postfasciatus

Genome GCF_004296535.1 (Gammaproteobacteria); 28 of 33 orthologous groups present.

- RplA, Ribosomal protein L1 (COG0081): NAREPO1_RS00920 (WP_130624139.1, 228 aa)
- RplB, Ribosomal protein L2 (COG0090): NAREPO1_RS00860 (WP_130624127.1, 276 aa)
- RplC, Ribosomal protein L3 (COG0087): NAREPO1_RS00875 (WP_130624130.1, 208 aa)
- RplD, Ribosomal protein L4 (COG0088): NAREPO1_RS00870 (WP_130624129.1, 202 aa)
- RplE, Ribosomal protein L5 (COG0094): NAREPO1_RS00815 (WP_130624118.1, 180 aa)
- RplF, Ribosomal protein L6P/L9E (COG0097): NAREPO1_RS00800 (WP_130624115.1, 187 aa)
- RplI, Ribosomal protein L9 (COG0359): NAREPO1_RS00315 (WP_130624032.1, 153 aa)
- RplK, Ribosomal protein L11 (COG0080): NAREPO1_RS00925 (WP_130624140.1, 139 aa)
- RplL, Ribosomal protein L7/L12 (COG0222): NAREPO1_RS00910 (WP_130624137.1, 119 aa)
- RplM, Ribosomal protein L13 (COG0102): NAREPO1_RS00400 (WP_130624046.1, 145 aa)
- RplN, Ribosomal protein L14 (COG0093): NAREPO1_RS00825 (WP_130624120.1, 124 aa)
- RplO, Ribosomal protein L15 (COG0200): NAREPO1_RS00785 (WP_130624112.1, 145 aa)
- RplP, Ribosomal protein L16/L10AE (COG0197): NAREPO1_RS00840 (WP_130624123.1, 137 aa)
- RplQ, Ribosomal protein L17 (COG0203): NAREPO1_RS00750 (WP_130624106.1, 120 aa)
- RplR, Ribosomal protein L18 (COG0256): NAREPO1_RS00795 (WP_130624114.1, 124 aa)
- RplS, Ribosomal protein L19 (COG0335): NAREPO1_RS00650 (WP_232616959.1, 105 aa)
- RplT, Ribosomal protein L20 (COG0292): NAREPO1_RS00715 (WP_130624099.1, 115 aa)
- RplU, Ribosomal protein L21 (COG0261): NAREPO1_RS00245 (WP_130624019.1, 102 aa)
- RplV, Ribosomal protein L22 (COG0091): NAREPO1_RS00850 (WP_130624125.1, 118 aa)
- RplW, Ribosomal protein L23 (COG0089): NAREPO1_RS00865 (WP_130624128.1, 117 aa)
- RplX, Ribosomal protein L24 (COG0198): NAREPO1_RS00820 (WP_232616960.1, 73 aa)
- RplY, Ribosomal protein L25 (general stress protein Ctc) (COG1825): NAREPO1_RS01010 (WP_130624152.1, 93 aa)
- RpmA, Ribosomal protein L27 (COG0211): NAREPO1_RS00240 (WP_130624018.1, 90 aa)
- RpmB, Ribosomal protein L28 (COG0227): NAREPO1_RS00260 (WP_130624022.1, 73 aa)
- RpmE, Ribosomal protein L31 (COG0254): NAREPO1_RS00250 (WP_130624020.1, 68 aa)
- RpmF, Ribosomal protein L32 (COG0333): NAREPO1_RS00585 (WP_130624075.1, 58 aa)
- RpmH, Ribosomal protein L34 (COG0230): NAREPO1_RS01220 (WP_130624189.1, 51 aa)
- RpmJ, Ribosomal protein L36 (COG0257): NAREPO1_RS00775 (WP_130624110.1, 38 aa)
Not found in this genome: RplJ (COG0244), RpmC (COG0255), RpmD (COG1841), RpmG (COG0267), RpmI (COG0291)
